# Tryptophan metabolism - Lacibacter sediminis
KEGG pathway lacs00380
Organism: Lacibacter sediminis (Prokaryotes > Bacteria > Bacteroidota > Lacibacter)
Genes are placed on KEGG's reference pathway by orthology. The organism may not use every step.
Class: Metabolism > Amino acid metabolism

## Reactions
- L-Tryptophan => L-Formylkynurenine. L-Tryptophan + Oxygen <=> L-Formylkynurenine (R00678, EC 1.13.11.11). Catalysed by tryptophan 2,3-dioxygenase: H4075_12015.
- 3-Hydroxy-L-kynurenine => 3-Hydroxyanthranilate. 3-Hydroxy-L-kynurenine + H2O <=> 3-Hydroxyanthranilate + L-Alanine (R02668, EC 3.7.1.3). Catalysed by kynureninase: kynU (H4075_08175).
- 5-Hydroxy-L-tryptophan => Serotonin. 5-Hydroxy-L-tryptophan <=> Serotonin + CO2 (R02701, EC 4.1.1.28). Catalysed by aromatic-L-amino-acid/L-tryptophan decarboxylase: H4075_19150.
- L-Tryptophan => Tryptamine. L-Tryptophan <=> Tryptamine + CO2 (R00685, EC 4.1.1.105, 4.1.1.28). Catalysed by aromatic-L-amino-acid/L-tryptophan decarboxylase: H4075_19150.
- 3-Hydroxyanthranilate => Cinnavalininate. 2 3-Hydroxyanthranilate + 4 Oxygen <=> Cinnavalininate + 2 Superoxide + 2 Hydrogen peroxide + 2 H+ (R02670, EC 1.11.1.21). Catalysed by catalase-peroxidase: katG (H4075_12640).
- Indole-3-acetaldehyde => Indole-3-acetate. Indole-3-acetaldehyde + NAD+ + H2O <=> Indole-3-acetate + NADH + H+ (R02678, EC 1.2.1.3). Catalysed by aldehyde dehydrogenase (NAD+): H4075_01510.
- (Indol-3-yl)acetamide => Indole-3-acetate. (Indol-3-yl)acetamide + H2O <=> Indole-3-acetate + Ammonia (R03096, EC 3.5.1.4). Catalysed by amidase: H4075_03120.
- L-Formylkynurenine => Formylanthranilate. L-Formylkynurenine + H2O <=> Formylanthranilate + L-Alanine (R03936, EC 3.7.1.3). Catalysed by kynureninase: kynU.
- L-Kynurenine => Anthranilate. L-Kynurenine + H2O <=> Anthranilate + L-Alanine (R00987, EC 3.7.1.3). Catalysed by kynureninase: kynU.
- 2-Oxoadipate => Glutaryl-CoA. 2-Oxoadipate + CoA + NAD+ <=> Glutaryl-CoA + CO2 + NADH + H+ (R01933, EC 1.2.1.-). Catalysed by dihydrolipoyl dehydrogenase: lpdA (H4075_09645); 2-oxoglutarate dehydrogenase E2 component (dihydrolipoamide succinyltransferase): H4075_12460, odhB (H4075_14835).
- Glutaryl-CoA => Crotonoyl-CoA. Glutaryl-CoA + Electron-transferring flavoprotein <=> Crotonoyl-CoA + Reduced electron-transferring flavoprotein + CO2 (R02488, EC 1.3.8.6). Catalysed by glutaryl-CoA dehydrogenase: H4075_08195.
- Acetoacetyl-CoA => Acetyl-CoA. 2 Acetyl-CoA <=> CoA + Acetoacetyl-CoA (R00238, EC 2.3.1.9). Catalysed by acetyl-CoA C-acetyltransferase: H4075_09330.
- 5-Hydroxykynurenine => 5-Hydroxykynurenamine. 5-Hydroxykynurenamine + CO2 <=> 5-Hydroxykynurenine (R04909, EC 4.1.1.28). Catalysed by aromatic-L-amino-acid/L-tryptophan decarboxylase: H4075_19150.
- 5-Hydroxyindoleacetaldehyde => 5-Hydroxyindoleacetate. 5-Hydroxyindoleacetaldehyde + NAD+ + H2O <=> 5-Hydroxyindoleacetate + H+ + NADH (R04903, EC 1.2.1.3). Catalysed by aldehyde dehydrogenase (NAD+): H4075_01510.
